# Lysine degradation - Heyndrickxia coagulans 2-6
KEGG pathway bck00310
Organism: Heyndrickxia coagulans 2-6 (Prokaryotes > Bacteria > Bacilli > Heyndrickxia)
Genes are placed on KEGG's reference pathway by orthology. The organism may not use every step.
Class: Metabolism > Amino acid metabolism

Reactions:
* 5-Aminopentanoate <=> 5-Oxopentanoate. 5-Aminopentanoate + 2-Oxoglutarate <=> 5-Oxopentanoate + L-Glutamate (R02274, EC 2.6.1.48). Catalysed by 4-aminobutyrate aminotransferase / (S)-3-amino-2-methylpropionate transaminase / 5-aminovalerate transaminase: gabT (BCO26_2481).
* 5-Oxopentanoate <=> Glutarate. 5-Oxopentanoate + NAD+ + H2O <=> Glutarate + NADH + H+ (R02401, EC 1.2.1.20). Catalysed by succinate-semialdehyde dehydrogenase / glutarate-semialdehyde dehydrogenase: BCO26_0241.
* Acetoacetyl-CoA => Acetyl-CoA. 2 Acetyl-CoA <=> CoA + Acetoacetyl-CoA (R00238, EC 2.3.1.9). Catalysed by acetyl-CoA C-acetyltransferase: BCO26_0198, mmgA (BCO26_2834).
* [Dihydrolipoyllysine-residue succinyltransferase] S-glutaryldihydrolipoyllysine => Glutaryl-CoA. Glutaryl-CoA + Enzyme N6-(dihydrolipoyl)lysine <=> CoA + [Dihydrolipoyllysine-residue succinyltransferase] S-glutaryldihydrolipoyllysine (R02571, EC 2.3.1.61). Catalysed by 2-oxoglutarate dehydrogenase E2 component (dihydrolipoamide succinyltransferase): BCO26_1276.
* Enzyme N6-(dihydrolipoyl)lysine => Enzyme N6-(lipoyl)lysine. Enzyme N6-(dihydrolipoyl)lysine + NAD+ <=> Enzyme N6-(lipoyl)lysine + NADH + H+ (R07618, EC 1.8.1.4). Catalysed by dihydrolipoyl dehydrogenase: pdhD (BCO26_0965), acoL (BCO26_1409), BCO26_1640.
* D-Lysine <=> 6-Amino-2-oxohexanoate. D-Lysine + 2-Oxo acid <=> 6-Amino-2-oxohexanoate + D-Amino acid (R02851, EC 2.6.1.21). Catalysed by D-alanine transaminase: BCO26_2051.
* 4-Trimethylammoniobutanal => 4-Trimethylammoniobutanoate. 4-Trimethylammoniobutanal + NAD+ + H2O <=> 4-Trimethylammoniobutanoate + NADH + H+ (R03283, EC 1.2.1.3). Catalysed by aldehyde dehydrogenase (NAD+): dhaS (BCO26_1277).

Compounds on the reference map, across all species:
Acetyl-CoA; 2-Oxoglutarate; Glycine; Succinate; L-Lysine; Thiamin diphosphate; Butanoyl-CoA; Acetoacetate; 2-Oxoadipate; Acetoacetyl-CoA; L-Pipecolate; 5-Aminopentanoate; N6-(L-1,3-Dicarboxypropyl)-L-lysine; (S)-2,3,4,5-Tetrahydropyridine-2-carboxylate; Carnitine; Glutarate; Glutaryl-CoA; D-Lysine; Crotonoyl-CoA; L-2-Aminoadipate; 5-Aminopentanamide; (R)-2-Hydroxyglutarate; (3S)-3,6-Diaminohexanoate; (S)-3-Hydroxybutanoyl-CoA; 4-Trimethylammoniobutanal; 4-Trimethylammoniobutanoate; (3S,5S)-3,5-Diaminohexanoate; Procollagen 5-hydroxy-L-lysine; (3S)-3-Hydroxy-N6,N6,N6-trimethyl-L-lysine; Cadaverine; Protein lysine; N6-Acetyl-L-lysine; 5-Acetamidopentanoate; (S)-2-Hydroxyglutarate; 6-Amino-2-oxohexanoate; 5-Oxopentanoate; 5-Phosphooxy-L-lysine; (S)-5-Amino-3-oxohexanoic acid; N6,N6,N6-Trimethyl-L-lysine; D-Lysopine; L-2-Aminoadipate 6-semialdehyde; Delta1-Piperideine-2-carboxylate; 5-(D-Galactosyloxy)-L-lysine-procollagen; (2R,5S)-2,5-Diaminohexanoate; L-3-Aminobutyryl-CoA; Protein N6-methyl-L-lysine; Protein N6,N6-dimethyl-L-lysine; Protein N6,N6,N6-trimethyl-L-lysine; 6-Acetamido-2-oxohexanoate; 2-Amino-5-oxohexanoate; [Dihydrolipoyllysine-residue succinyltransferase] S-glutaryldihydrolipoyllysine; 5-Aminopentanal; Enzyme N6-(lipoyl)lysine; Enzyme N6-(dihydrolipoyl)lysine; L-Hydroxylysine; 4-Carboxy-1-hydroxybutyryl-ThPP

Related pathways:
* Citrate cycle (TCA cycle); Lysine biosynthesis; Biotin metabolism
